Pyrimidine metabolism - Niveibacterium terrae
KEGG pathway ntb00240
Organism: Niveibacterium terrae (Prokaryotes > Bacteria > Betaproteobacteria > Niveibacterium)
Projected from a reference pathway through KEGG orthologs, so not all of it need apply to this organism.
Only part of this genome's gene assignments is listed here.
Class: Metabolism > Nucleotide metabolism

Pyrimidine deoxyribonucleotide biosynthesis, UDP => dTTP (module M00938, complete in this genome):
Step 1: UDP => dUDP. Reaction R02018.
Step 2: dUDP <=> dUTP. ATP + dUDP <=> ADP + dUTP (R02331, EC 2.7.4.6). Catalysed by nucleoside-diphosphate kinase: ndk (ACHFB9_03600).
Step 3: dUTP => dUMP. dUTP + H2O <=> dUMP + Diphosphate (R02100, EC 3.6.1.23). Catalysed by dUTP diphosphatase: dut (ACHFB9_04410).
Step 4: dUMP => dTMP. Reaction R02101 or R06613.
Step 5: dTMP => dTDP. ATP + dTMP <=> ADP + dTDP (R02094, EC 2.7.4.9). Catalysed by dTMP kinase: tmk (ACHFB9_08800).
Step 6: dTDP <=> dTTP. ATP + dTDP <=> ADP + dTTP (R02093, EC 2.7.4.6). Catalysed by nucleoside-diphosphate kinase: ndk.

Pyrimidine ribonucleotide biosynthesis, UMP => UDP/UTP,CDP/CTP (module M00052, partly present):
Step 1: UMP <=> UDP. ATP + UMP <=> ADP + UDP (R00158, EC 2.7.4.22). Catalysed by uridylate kinase: pyrH (ACHFB9_10350).
Step 2: UDP <=> UTP. ATP + UDP <=> ADP + UTP (R00156, EC 2.7.4.6). Catalysed by nucleoside-diphosphate kinase: ndk.
Step 3: UTP => CTP. Reaction R00571 or R00573.
Step 4: CTP <=> CDP. ATP + CDP <=> ADP + CTP (R00570, EC 2.7.4.6). Catalysed by nucleoside-diphosphate kinase: ndk.

Further reactions:
- L-Glutamine => Carbamoyl phosphate. 2 ATP + L-Glutamine + HCO3- + H2O <=> 2 ADP + Orthophosphate + L-Glutamate + Carbamoyl phosphate (R00575, EC 6.3.5.5). Catalysed by carbamoyl-phosphate synthase large subunit: carB (ACHFB9_11440); carbamoyl-phosphate synthase small subunit: carA (ACHFB9_11445).
- Orotate + 5-Phospho-alpha-D-ribose 1-diphosphate <=> Orotidine 5'-phosphate. Orotidine 5'-phosphate + Diphosphate <=> Orotate + 5-Phospho-alpha-D-ribose 1-diphosphate (R01870, EC 2.4.2.10). Catalysed by orotate phosphoribosyltransferase: pyrE (ACHFB9_16385).
- Orotidine 5'-phosphate => UMP. Orotidine 5'-phosphate <=> UMP + CO2 (R00965, EC 4.1.1.23). Catalysed by orotidine-5'-phosphate decarboxylase: pyrF (ACHFB9_15745).
- Uracil => UMP. UMP + Diphosphate <=> Uracil + 5-Phospho-alpha-D-ribose 1-diphosphate (R00966, EC 2.4.2.9). Catalysed by uracil phosphoribosyltransferase: upp (ACHFB9_06265); pyrimidine operon attenuation protein / uracil phosphoribosyltransferase: pyrR (ACHFB9_17280).
- UMP => Uridine. UMP + H2O <=> Uridine + Orthophosphate (R00963, EC 3.1.3.5). Catalysed by 5'/3'-nucleotidase: surE (ACHFB9_12890).
- dUMP => dUDP. ATP + dUMP <=> ADP + dUDP (R02098, EC 2.7.4.9). Catalysed by dTMP kinase: tmk.
- dUMP => Deoxyuridine. dUMP + H2O <=> Deoxyuridine + Orthophosphate (R02102, EC 3.1.3.5). Catalysed by 5'/3'-nucleotidase: surE.
- dTMP => Thymidine. dTMP + H2O <=> Thymidine + Orthophosphate (R01569, EC 3.1.3.5). Catalysed by 5'/3'-nucleotidase: surE.
- CMP => Cytidine. CMP + H2O <=> Cytidine + Orthophosphate (R00511, EC 3.1.3.5). Catalysed by 5'/3'-nucleotidase: surE.
- CMP <=> CDP. ATP + CMP <=> ADP + CDP (R00512, EC 2.7.4.25). Catalysed by CMP/dCMP kinase: cmk (ACHFB9_12995).
- dCDP <=> dCTP. ATP + dCDP <=> ADP + dCTP (R02326, EC 2.7.4.6). Catalysed by nucleoside-diphosphate kinase: ndk.
- dCMP => Deoxycytidine. dCMP + H2O <=> Deoxycytidine + Orthophosphate (R01664, EC 3.1.3.5). Catalysed by 5'/3'-nucleotidase: surE.
- dCMP <=> dCDP. ATP + dCMP <=> ADP + dCDP (R01665, EC 2.7.4.25). Catalysed by CMP/dCMP kinase: cmk.
- 2'-Deoxy-5-hydroxymethylcytidine-5'-diphosphate => 2'-Deoxy-5-hydroxymethylcytidine-5'-triphosphate. 2'-Deoxy-5-hydroxymethylcytidine-5'-diphosphate + ATP <=> 2'-Deoxy-5-hydroxymethylcytidine-5'-triphosphate + ADP (R00139, EC 2.7.4.6). Catalysed by nucleoside-diphosphate kinase: ndk.
- dCTP => dUTP. dCTP + H2O <=> dUTP + Ammonia (R02325, EC 3.5.4.13). Catalysed by dCTP deaminase: dcd (ACHFB9_12530).
- 3'-UMP => Uridine. 3'-UMP + H2O <=> Uridine + Orthophosphate (R01877, EC 3.1.3.6). Catalysed by 5'/3'-nucleotidase: surE.
- 3'-CMP => Cytidine. 3'-CMP + H2O <=> Cytidine + Orthophosphate (R02370, EC 3.1.3.6). Catalysed by 5'/3'-nucleotidase: surE.

Modules complete in this genome:
- Pyrimidine deoxyribonucleotide biosynthesis, UDP => dTTP (M00938)
